L-tryptophan biosynthesis in Moraxella caprae

Class: Amino-acid biosynthesis. Proteins placed by automatic annotation (unreviewed entries).

Sub-pathway: L-tryptophan from chorismate
Step 2 of 5: anthranilate phosphoribosyltransferase (EC 2.4.2.18). Genes: trpD (NCTC12877_02210, A0A378R342)
  N-(5-phospho-beta-D-ribosyl)anthranilate + diphosphate = 5-phospho-alpha-D-ribose 1-diphosphate + anthranilate [RHEA:11768]
Step 3 of 5: phosphoribosylanthranilate isomerase (EC 5.3.1.24). Genes: trpF (NCTC12877_01108, A0A378R085)
  N-(5-phospho-beta-D-ribosyl)anthranilate = 1-(2-carboxyphenylamino)-1-deoxy-D-ribulose 5-phosphate [RHEA:21540]
Step 4 of 5: indole-3-glycerol-phosphate synthase (EC 4.1.1.48). Genes: trpC (NCTC12877_02211, A0A378R5N5)
  1-(2-carboxyphenylamino)-1-deoxy-D-ribulose 5-phosphate + H(+) = (1S,2R)-1-C-(indol-3-yl)glycerol 3-phosphate + CO2 + H2O [RHEA:23476]
Step 5 of 5: tryptophan synthase (EC 4.2.1.20). Genes: trpA (NCTC12877_01117, A0A378QYK3), trpB (NCTC12877_01113, A0A378QYP7)
  (1S,2R)-1-C-(indol-3-yl)glycerol 3-phosphate + L-serine = D-glyceraldehyde 3-phosphate + L-tryptophan + H2O [RHEA:10532]
